Organism: Koleobacter methoxysyntrophicus. Proteins placed by automatic annotation (unreviewed entries).

Sub-pathway: phosphatidylethanolamine from CDP-diacylglycerol
Step 2 of 2: phosphatidylserine decarboxylase (EC 4.1.1.65). Genes: psd (H0A61_00125, A0A8A0RJJ4)
  a 1,2-diacyl-sn-glycero-3-phospho-L-serine + H(+) = a 1,2-diacyl-sn-glycero-3-phosphoethanolamine + CO2 [RHEA:20828]

Pathway: phosphatidylethanolamine biosynthesis (phospholipid metabolism) in Koleobacter methoxysyntrophicus.
